Ribosome 50S subunit in Cohaesibacter ES.047

Genome GCF_900215505.1 (Alphaproteobacteria); 33 of 33 orthologous groups present.

- RplA, Ribosomal protein L1 (COG0081): CPH65_RS21635 (WP_096175754.1, 230 aa)
- RplB, Ribosomal protein L2 (COG0090): CPH65_RS21565 (WP_096175741.1, 278 aa)
- RplC, Ribosomal protein L3 (COG0087): CPH65_RS21580 (WP_096175744.1, 242 aa)
- RplD, Ribosomal protein L4 (COG0088): CPH65_RS21575 (WP_096175743.1, 206 aa)
- RplE, Ribosomal protein L5 (COG0094): CPH65_RS21520 (WP_096175732.1, 185 aa)
- RplF, Ribosomal protein L6P/L9E (COG0097): CPH65_RS21505 (WP_096175729.1, 177 aa)
- RplI, Ribosomal protein L9 (COG0359): CPH65_RS20715 (WP_096176548.1, 209 aa)
- RplJ, Ribosomal protein L10 (COG0244): CPH65_RS21630 (WP_096175752.1, 172 aa)
- RplK, Ribosomal protein L11 (COG0080): CPH65_RS21640 (WP_096175755.1, 142 aa)
- RplL, Ribosomal protein L7/L12 (COG0222): CPH65_RS21625 (WP_096175751.1, 123 aa)
- RplM, Ribosomal protein L13 (COG0102): CPH65_RS16910 (WP_096174950.1, 155 aa)
- RplN, Ribosomal protein L14 (COG0093): CPH65_RS21530 (WP_096175734.1, 122 aa)
- RplO, Ribosomal protein L15 (COG0200): CPH65_RS21485 (WP_096175725.1, 156 aa)
- RplP, Ribosomal protein L16/L10AE (COG0197): CPH65_RS21545 (WP_096175737.1, 137 aa)
- RplQ, Ribosomal protein L17 (COG0203): CPH65_RS21455 (WP_096175720.1, 139 aa)
- RplR, Ribosomal protein L18 (COG0256): CPH65_RS21500 (WP_096175728.1, 120 aa)
- RplS, Ribosomal protein L19 (COG0335): CPH65_RS03650 (WP_096172174.1, 148 aa)
- RplT, Ribosomal protein L20 (COG0292): CPH65_RS02510 (WP_096171987.1, 119 aa)
- RplU, Ribosomal protein L21 (COG0261): CPH65_RS04325 (WP_096172290.1, 219 aa)
- RplV, Ribosomal protein L22 (COG0091): CPH65_RS21555 (WP_096175739.1, 126 aa)
- RplW, Ribosomal protein L23 (COG0089): CPH65_RS21570 (WP_096175742.1, 97 aa)
- RplX, Ribosomal protein L24 (COG0198): CPH65_RS21525 (WP_096175733.1, 105 aa)
- RplY, Ribosomal protein L25 (general stress protein Ctc) (COG1825): CPH65_RS08580 (WP_096173111.1, 207 aa)
- RpmA, Ribosomal protein L27 (COG0211): CPH65_RS04320 (WP_096172289.1, 89 aa)
- RpmB, Ribosomal protein L28 (COG0227): CPH65_RS05225 (WP_096172447.1, 95 aa)
- RpmC, Ribosomal protein L29 (COG0255): CPH65_RS21540 (WP_096175736.1, 66 aa)
- RpmD, Ribosomal protein L30/L7E (COG1841): CPH65_RS21490 (WP_096175726.1, 65 aa)
- RpmE, Ribosomal protein L31 (COG0254): CPH65_RS05770 (WP_096172550.1, 74 aa)
- RpmF, Ribosomal protein L32 (COG0333): CPH65_RS04795 (WP_096172369.1, 59 aa)
- RpmG, Ribosomal protein L33 (COG0267): CPH65_RS21055 (WP_090071899.1, 55 aa)
- RpmH, Ribosomal protein L34 (COG0230): CPH65_RS03130 (WP_096172086.1, 44 aa)
- RpmI, Ribosomal protein L35 (COG0291): CPH65_RS02515 (WP_096171988.1, 65 aa)
- RpmJ, Ribosomal protein L36 (COG0257): CPH65_RS09580 (WP_096173278.1, 41 aa)
